Organism: Rhizobium freirei PRF 81. Proteins placed by automatic annotation (unreviewed entries).

Member: UDP-glucose 4-epimerase (EC 5.1.3.2). Genes: RHSP_68724 (N6U2X4), exoB (RHSP_77172, N6UTS8), galE (RHSP_07369, N6UXM8)
  UDP-alpha-D-glucose = UDP-alpha-D-galactose [RHEA:22168]

Pathway: galactose metabolism (carbohydrate metabolism) in Rhizobium freirei PRF 81.
